Organism: Parazoarcus communis SWub3 = DSM 12120. Proteins placed by automatic annotation (unreviewed entries).

Sub-pathway: L-cysteine from L-serine
Step 2 of 2: cysteine synthase (EC 2.5.1.47). Genes: DNK49_10715 (A0A323UVX3)
  O-acetyl-L-serine + hydrogen sulfide = L-cysteine + acetate [RHEA:14829]

Pathway: L-cysteine biosynthesis (amino-acid biosynthesis) in Parazoarcus communis SWub3 = DSM 12120.
